Pathway: Quorum sensing - Thermomicrobium roseum
KEGG pathway tro02024
Organism: Thermomicrobium roseum (Prokaryotes > Bacteria > Thermomicrobiota > Thermomicrobium)
Genes are placed on KEGG's reference pathway by orthology. The organism may not use every step.
Only part of this genome's gene assignments is listed here.
Class: Cellular Processes > Cellular community - prokaryotes

Genes:
  trpE (trd_0102): anthranilate synthase component I [K01657; EC 4.1.3.27]
  trd_0103: para-aminobenzoate synthase glutamine amidotransferase component II [K01658; EC 4.1.3.27]
  trd_A0788: long-chain-fatty-acid--CoA ligase (Long-chain acyl-CoAsynthetase) [K01897; EC 6.2.1.3]
  trd_1400: putative branched amino acid related transport system, bifunctional protein [K01995]
  trd_1405: ABC transporter, ATP-binding protein [K01995]
  trd_A0081: ABC transporter permease protein [K01995]
  trd_A0637: branched-chain amino acid transport ATP-binding protein LivG [K01995]
  trd_1401: branched-chain amino acid ABC transporter, ATP-binding protein [K01996]
  trd_1406: high-affinity branched-chain amino acid transport ATP-binding proteinlivF [K01996]
  trd_A0080: ABC-type branched-chain amino acid transport systems ATPase component [K01996]
  trd_A0638: high-affinity branched-chain amino acid transport ATP-binding proteinlivF (LIV-I protein F) [K01996]
  trd_1398: ABC-transporter [K01997]
  trd_1404: ABC transporter, permease protein [K01997]
  trd_A0084: ABC transporter ATP-binding protein [K01997]
  trd_A0635: inner-membrane translocator [K01997]
  trd_1399: branched-chain amino acid ABC transporter, permease protein [K01998]
  trd_A0636: leucine/isoleucine/valine transporter permease subunit [K01998]
  trd_0257: putative amino acid ABC transporter, periplasmic amino-acid binding protein [K01999]
  trd_1397: putative ABC transporter substrate binding protein [K01999]
  trd_1403: putative branched-chain amino acid binding protein [K01999]
  trd_1407: Receptor family ligand binding region [K01999]
  trd_A0082: ABC-type branched-chain amino acid transport systems periplasmic component [K01999]
  trd_A0634: branched-chain amino acid ABC transporter, periplasmic amino acid-binding protein, putative [K01999]
  trd_A0793: extracellular ligand-binding receptor [K01999]
  trd_A0906: receptor family ligand binding region [K01999]
  trd_1954: putative oligopeptide transport atp-binding abc transporter protein [K02031]
  trd_1254: oligopeptide transport system permease protein appB [K02033]
  trd_1279: dipeptide transport system permease protein dppB [K02033]
  trd_1524: dipeptide ABC transporter permease [K02033]
  trd_1672: oligopeptide ABC transporter, permease protein [K02033]
  trd_1841: putative transport system permease protein [K02033]
  trd_1861: dipeptide transport system permease protein dppB [K02033]
  trd_1951: oligopeptide ABC transporter, permease protein [K02033]
  trd_A0700: oligopeptide transport system permease protein AppB [K02033]
  trd_1253: oligopeptide transport system permease protein appC [K02034]
  trd_1280: inner membrane ABC transporter permease protein yddQ [K02034]
  trd_1525: oligopeptide ABC transporter permease protein [K02034]
  trd_1673: ABC transporter, membrane spanning protein (dipeptide) [K02034]
  trd_1840: dipeptide transport system permease protein dppC [K02034]
  trd_1860: inner membrane ABC transporter permease protein yddQ [K02034]
  trd_1950: maltose ABC transporter, permease [K02034]
  trd_A0701: oligopeptide ABC transporter permease protein [K02034]
  trd_0223: peptide/opine/nickel uptake family ABC transporter, periplasmic substrate-binding protein [K02035]
  trd_0782: putative periplasmic oligopeptide-binding protein of oligopeptide ABC transporter [K02035]
  trd_1255: peptide/opine/nickel uptake family ABC transporter, periplasmic substrate-binding protein [K02035]
  trd_1281: putative oligopeptide ABC transporter substrate-binding protein [K02035]
  trd_1523: putative ABC transporter periplasmic binding protein A [K02035]
  trd_1628: protein precursor [K02035]
  trd_1671: putative periplasmic dipeptide transport substrate-binding protein [K02035]
  trd_1839: oligopeptide ABC transpoter oligopeptide-binding protein [K02035]
  trd_1862: putative dipeptide ABC transporter [K02035]
  trd_1952: Bacterial extracellular solute-binding proteins, family 5 [K02035]
  trd_A0699: heme-binding protein A (Hemin-binding lipoprotein) [K02035]
  trd_A0704: ABC-type dipeptide/oligopeptide/nickel transport systems, periplasmic components [K02035]
  trd_0881: ABC transporter ATP-binding protein [K02052]
  trd_0875: putative ABC transporter, permease protein [K02053]
  trd_0876: binding-protein-dependent transport systems inner membrane component [K02054]
  trd_0119: putative transport system periplasmic protein [K02055]
  trd_0878: polyamine ABC trasnporter, periplasmic polyamine-binding protein [K02055]
  secA (trd_0405): preprotein translocase, SecA subunit [K03070; EC 7.4.2.8]
  trd_0679: preprotein translocase subunit SecE [K03073]
  secG (trd_0781): preprotein translocase subunit SecG [K03075]
  trd_0965: preprotein translocase subunit SecY [K03076]
  ffh (trd_1818): signal recognition particle protein [K03106; EC 3.6.5.4]
  ftsY (trd_1819): fused signal recognition particle receptor [K03110]
  trd_1085: YidC/Oxa1 family membrane protein insertase [K03217]
  trd_0632: two-component system, OmpR family, KDP operon response regulator KdpE [K07667]
  trd_1185: two-component system, NarL family, response regulator DegU [K07692]
  trd_1366: two-component system, NarL family, response regulator DegU [K07692]
  trd_1630: oligopeptide ABC transporter, ATP-binding protein [K10823]
  ribD (trd_0502): riboflavin biosynthesis protein RibD [K11752; EC 3.5.4.26, 1.1.1.193]
  trd_0232: putative oligopeptide-binding protein [K15580]
  trd_0394: putative ABC transporter, substrate binding protein (oligopeptide) [K15580]
  trd_1609: putative dipeptide ABC transporter dipeptide-binding protein [K15580]
  trd_A0323: oligopeptide ABC transporter periplasmic oligopeptide-binding protein [K15580]
  trd_0395: oligopeptide transport system permease protein oppB [K15581]
  trd_A0325: dipeptide transport system permease protein DppB [K15581]
  trd_0396: oligopeptide transport system permease protein appC [K15582]
  trd_A0324: oligopeptide transport system permease protein OppC [K15582]
  trd_1629: oligopeptide ABC transporter, ATP-binding protein [K15583]
  trd_1121: glycosyltransferase XagB [K20327]
